Pathway: Pathways in cancer - Odocoileus virginianus (white-tailed deer) (part 2 of 2)
KEGG pathway ovr05200
Organism: Odocoileus virginianus (white-tailed deer) (Eukaryotes > Animals > Mammals > Artiodactyla)
Genes are placed on KEGG's reference pathway by orthology. The organism may not use every step.

Genes
- ROCK1 (110130041): Rho-associated protein kinase 1 [K04514; EC 2.7.11.39]
- CAMK2A (110132203): calcium/calmodulin-dependent protein kinase (CaM kinase) II [K04515; EC 2.7.11.17]
- CAMK2D (110142999): calcium/calmodulin-dependent protein kinase (CaM kinase) II [K04515; EC 2.7.11.17]
- CAMK2B (110143203): calcium/calmodulin-dependent protein kinase (CaM kinase) II [K04515; EC 2.7.11.17]
- CAMK2G (110151175): calcium/calmodulin-dependent protein kinase (CaM kinase) II [K04515; EC 2.7.11.17]
- GNB1 (110125018): guanine nucleotide-binding protein G(I)/G(S)/G(T) subunit beta-1 [K04536]
- GNB2 (110126307): guanine nucleotide-binding protein G(I)/G(S)/G(T) subunit beta-2 [K04537]
- GNB5 (110152944): guanine nucleotide-binding protein subunit beta-5 [K04539]
- GNG3 (110140895): guanine nucleotide-binding protein G(I)/G(S)/G(O) subunit gamma-3 [K04540]
- GNG4 (110124137): guanine nucleotide-binding protein G(I)/G(S)/G(O) subunit gamma-4 [K04541]
- GNG5 (110135925): guanine nucleotide-binding protein G(I)/G(S)/G(O) subunit gamma-5 [K04542]
- 110146286: guanine nucleotide-binding protein G(I)/G(S)/G(O) subunit gamma-5 [K04542]
- GNG7 (110138379): guanine nucleotide-binding protein G(I)/G(S)/G(O) subunit gamma-7 [K04543]
- GNG8 (110139875): guanine nucleotide-binding protein G(I)/G(S)/G(O) subunit gamma-8 [K04544]
- GNG10 (110138535): guanine nucleotide-binding protein G(I)/G(S)/G(O) subunit gamma-10 [K04545]
- GNG11 (110150714): guanine nucleotide-binding protein G(I)/G(S)/G(O) subunit gamma-11 [K04546]
- GNG13 (110132892): guanine nucleotide-binding protein G(I)/G(S)/G(O) subunit gamma-13 [K04547]
- GNGT1 (110150724): guanine nucleotide-binding protein G(T) subunit gamma-T1 [K04548]
- GNGT2 (110123367): guanine nucleotide-binding protein G(I)/G(S)/G(O) subunit gamma-T2 [K04549]
- 110134740: Bcl-2-like 1 (apoptosis regulator Bcl-X) [K04570]
- BCL2L1 (110152239): Bcl-2-like 1 (apoptosis regulator Bcl-X) [K04570]
- GNAI1 (110130738): guanine nucleotide-binding protein G(i) subunit alpha [K04630]
- GNAI2 (110152227): guanine nucleotide-binding protein G(i) subunit alpha [K04630]
- GNAS (110145034): guanine nucleotide-binding protein G(s) subunit alpha [K04632]
- 110145035: guanine nucleotide-binding protein G(s) subunit alpha [K04632]
- 110145442: guanine nucleotide-binding protein G(q) subunit alpha [K04634]
- GNA11 (110138312): guanine nucleotide-binding protein subunit alpha-11 [K04635]
- GNA13 (110126165): guanine nucleotide-binding protein subunit alpha-13 [K04639]
- BMP4 (110133919): bone morphogenetic protein 4 [K04662]
- SP1 (110138233): transcription factor Sp1 [K04684]
- CDKN2B (110147427): cyclin-dependent kinase inhibitor 2B [K04685]
- IFNG (110129984): interferon gamma [K04687]
- RPS6KB2 (110133656): ribosomal protein S6 kinase beta [K04688; EC 2.7.11.1]
- RPS6KB1 (110147287): ribosomal protein S6 kinase beta [K04688; EC 2.7.11.1]
- STAT3 (110133809): signal transducer and activator of transcription 3 [K04692]
- PIM1 (110132396): proto-oncogene serine/threonine-protein kinase Pim-1 [K04702; EC 2.7.11.1]
- CBL (110123808): E3 ubiquitin-protein ligase CBL [K04707; EC 2.3.2.27]
- XIAP (110137701): E3 ubiquitin-protein ligase XIAP [K04725; EC 2.3.2.27]
- BID (110139009): BH3 interacting domain death agonist [K04726]
- NFKBIA (110122883): NF-kappa-B inhibitor alpha [K04734]
- RELA (110145932): transcription factor p65 [K04735]
- 110146217: interleukin 3 [K04736]
- IL3RA (110129974): (RefSeq) interleukin-3 receptor subunit alpha [K04737]
- CSF2RB (110136334): (RefSeq) cytokine receptor common subunit beta [K04738]
- IL6R (110133445): (RefSeq) interleukin-6 receptor subunit alpha [K05055]
- IL6ST (110144269): (RefSeq) interleukin-6 receptor subunit beta isoform X1 [K05060]
- CSF3R (110129071): (RefSeq) granulocyte colony-stimulating factor receptor isoform X1 [K05061]
- IL12RB1 (110131691): (RefSeq) interleukin-12 receptor subunit beta-1 isoform X1 [K05063]
- IL12RB2 (110138818): interleukin 12 receptor beta-2 [K05064]
- IL23R (110138803): interleukin 23 receptor [K05065]
- IL5RA (110124634): (RefSeq) interleukin-5 receptor subunit alpha isoform X1 [K05067]
- IL2RA (110144815): (RefSeq) interleukin-2 receptor subunit alpha isoform X1 [K05068]
- IL2RB (110128764): (RefSeq) interleukin-2 receptor subunit beta [K05069]
- IL2RG (110130757): (RefSeq) cytokine receptor common subunit gamma [K05070]
- IL4R (110146861): (RefSeq) interleukin-4 receptor subunit alpha isoform X1 [K05071]
- IL7R (110149024): (RefSeq) interleukin-7 receptor subunit alpha isoform X1 [K05072]
- IL15RA (110144814): (RefSeq) interleukin-15 receptor subunit alpha isoform X1 [K05074]
- IL13RA1 (110149951): (RefSeq) interleukin-13 receptor subunit alpha-1 isoform X1 [K05076]
- EPOR (110137721): erythropoietin receptor [K05079]
- ERBB2 (110139962): (RefSeq) receptor tyrosine-protein kinase erbB-2 [K05083; EC 2.7.10.1]
- IGF1R (110148753): (RefSeq) insulin-like growth factor 1 receptor [K05087; EC 2.7.10.1]
- PDGFRB (110132192): (RefSeq) platelet-derived growth factor receptor beta isoform X1 [K05089; EC 2.7.10.1]
- CSF1R (110132191): (RefSeq) macrophage colony-stimulating factor 1 receptor [K05090; EC 2.7.10.1]
- KIT (110148425): (RefSeq) mast\/stem cell growth factor receptor Kit isoform X1 [K05091; EC 2.7.10.1]
- FLT3 (110130325): (RefSeq) receptor-type tyrosine-protein kinase FLT3 isoform X2 [K05092; EC 2.7.10.1]
- FGFR2 (110148735): (RefSeq) fibroblast growth factor receptor 2 isoform X4 [K05093; EC 2.7.10.1]
- FGFR3 (110151549): (RefSeq) fibroblast growth factor receptor 3 isoform X1 [K05094; EC 2.7.10.1]
- FGFR4 (110125120): (RefSeq) fibroblast growth factor receptor 4 [K05095; EC 2.7.10.1]
- FLT4 (110145380): FMS-like tyrosine kinase 4 [K05097; EC 2.7.10.1]
- MET (110125439): proto-oncogene tyrosine-protein kinase Met [K05099; EC 2.7.10.1]
- ALK (110132715): (RefSeq) ALK tyrosine kinase receptor isoform X1 [K05119; EC 2.7.10.1]
- RET (110128770): proto-oncogene tyrosine-protein kinase Ret [K05126; EC 2.7.10.1]
- IFNAR1 (110133971): interferon receptor 1 [K05130]
- IFNGR1 (110130249): (RefSeq) interferon gamma receptor 1 isoform X1 [K05132]
- IFNGR2 (110133972): interferon gamma receptor 2 [K05133]
- IL6 (110136592): interleukin 6 [K05405]
- IL12A (110152039): interleukin 12A [K05406]
- 139033697: interferon alpha-1 [K05414]
- 139033705: interferon alpha-1-like [K05414]
- IL12B (110143648): interleukin 12B [K05425]
- IL23A (110131500): interleukin 23 subunit alpha [K05426]
- IL5 (110141109): interleukin 5 [K05428]
- IL2 (110130303): interleukin 2 [K05429]
- IL4 (110134351): interleukin 4 [K05430]
- IL7 (110137603): interleukin 7 [K05431]
- IL15 (110139813): interleukin 15 [K05433]
- IL13 (110134347): interleukin 13 [K05435]
- VEGFA (110149972): vascular endothelial growth factor A [K05448]
- VEGFC (110135417): vascular endothelial growth factor C/D [K05449]
- VEGFD (110150430): vascular endothelial growth factor C/D [K05449]
- FLT3LG (110132346): fms-related tyrosine kinase 3 ligand [K05454]
- IGF1 (110129456): insulin-like growth factor 1 [K05459]
- HGF (110126741): hepatocyte growth factor [K05460]
- KITLG (110141343): KIT ligand [K05461]
- LAMC1 (110140181): laminin, gamma 1 [K05635]
- LAMB1 (110130601): laminin, beta 1 [K05636]
- LAMA1 (110127705): laminin, alpha 1/2 [K05637]
- LAMA2 (110134020): laminin, alpha 1/2 [K05637]
- NFE2L2 (110123238): nuclear factor erythroid 2-related factor 2 [K05638]
- CDH1 (110137150): (RefSeq) cadherin-1 [K05689]
- CTNNA3 (110142405): catenin alpha [K05691]
- CTNNA2 (110146386): catenin alpha [K05691]
- CTNNA1 (110147110): catenin alpha [K05691]
- FN1 (110141384): fibronectin 1 [K05717]
- ITGB1 (110124230): (RefSeq) integrin beta-1 [K05719]
- PTK2 (110141243): focal adhesion kinase 1 [K05725; EC 2.7.10.2]
- PLCB2 (110124038): phosphatidylinositol phospholipase C, beta [K05858; EC 3.1.4.11]
- PLCB1 (110140950): phosphatidylinositol phospholipase C, beta [K05858; EC 3.1.4.11]
- PLCB3 (110143609): phosphatidylinositol phospholipase C, beta [K05858; EC 3.1.4.11]
- PLCB4 (110145719): phosphatidylinositol phospholipase C, beta [K05858; EC 3.1.4.11]
- PLCG2 (110150980): phosphatidylinositol phospholipase C, gamma-2 [K05859; EC 3.1.4.11]
- DLL4 (110127389): delta [K06051]
- DLL3 (110134516): delta [K06051]
- DLL1 (110135052): delta [K06051]
- JAG1 (110141721): (RefSeq) protein jagged-1 [K06052]
- HES1 (110130000): hairy and enhancer of split 1 [K06054]
- HES5 (110125011): hairy and enhancer of split 5 [K06055]
- HDAC2 (110137764): histone deacetylase 1/2 [K06067; EC 3.5.1.98]
- HDAC1 (110138783): histone deacetylase 1/2 [K06067; EC 3.5.1.98]
- PTCH1 (110137698): patched 1 [K06225]
- SMO (110125559): smoothened [K06226]
- SUFU (110139790): suppressor of fused [K06229]
- GLI3 (110142690): zinc finger protein GLI3 [K06230]
- HHIP (110127994): hedgehog interacting protein [K06231]
- COL4A6 (110140110): collagen type IV alpha [K06237]
- COL4A5 (110140112): collagen type IV alpha [K06237]
- COL4A2 (110150492): collagen type IV alpha [K06237]
- COL4A1 (110150500): collagen type IV alpha [K06237]
- LAMA3 (110122891): laminin, alpha 3/5 [K06240]
- LAMA5 (110142079): laminin, alpha 3/5 [K06240]
- LAMA4 (110135389): laminin, alpha 4 [K06241]
- LAMB3 (110144322): laminin, beta 3 [K06244]
- LAMB4 (110130605): laminin, beta 4 [K06245]
- LAMC2 (110140185): laminin, gamma 2 [K06246]
- LAMC3 (110126121): laminin, gamma 3 [K06247]
- ITGA2B (110124754): (RefSeq) integrin alpha-IIb [K06476]
- ITGA2 (110129171): (RefSeq) integrin alpha-2 [K06481]
- ITGA3 (110150994): (RefSeq) integrin alpha-3 isoform X2 [K06482]
- ITGA6 (110138895): (RefSeq) integrin alpha-6 isoform X1 [K06485]
- ITGAV (110149467): (RefSeq) integrin alpha-V isoform X1 [K06487]
- RB1 (110126700): retinoblastoma-associated protein [K06618]
- ABL1 (110126110): abelson tyrosine-protein kinase 1 [K06619; EC 2.7.10.2]
- E2F3 (110126238): transcription factor E2F3 [K06620]
- 110147455: cyclin-dependent kinase inhibitor 2A [K06621]
- CDKN1B (110131260): cyclin-dependent kinase inhibitor 1B [K06624]
- CDKN1A (110126257): cyclin-dependent kinase inhibitor 1A [K06625]
- CCNE2 (110124571): G1/S-specific cyclin-E1 [K06626]
- CCNE1 (110139349): G1/S-specific cyclin-E1 [K06626]
- CCNA1 (110136160): cyclin-A [K06627]
- CCNA2 (110147045): cyclin-A [K06627]
- MDM2 (110134341): E3 ubiquitin-protein ligase Mdm2 [K06643; EC 2.3.2.27]
- DCC (110135959): deleted in colorectal carcinoma [K06765]
- FOXO1 (110126740): forkhead box protein O1 [K07201]
- MTOR (110136357): serine/threonine-protein kinase mTOR [K07203; EC 2.7.11.1]
- IKBKB (110129762): inhibitor of nuclear factor kappa-B kinase subunit beta [K07209; EC 2.7.11.10]
- IKBKG (110137460): inhibitor of nuclear factor kappa-B kinase subunit gamma [K07210]
- SLC2A1 (110151357): MFS transporter, SP family, solute carrier family 2 (facilitated glucose transporter), member 1 [K07299]
- ARHGEF12 (110135983): Rho guanine nucleotide exchange factor 12 [K07532]
- KRAS (110147304): GTPase KRas [K07827]
- NRAS (110126290): GTPase NRas [K07828]
- RALA (110132183): Ras-related protein Ral-A [K07834]
- RALB (110137933): Ras-related protein Ral-B [K07835]
- RAC2 (110128766): Ras-related C3 botulinum toxin substrate 2 [K07860]
- RAC3 (110145957): Ras-related C3 botulinum toxin substrate 3 [K07861]
- RASSF5 (110139029): Ras association domain-containing protein 5 [K08015]
- ADCY1 (110151950): adenylate cyclase 1 [K08041; EC 4.6.1.1]
- ADCY2 (110132453): adenylate cyclase 2 [K08042; EC 4.6.1.1]
- ADCY3 (110122844): adenylate cyclase 3 [K08043; EC 4.6.1.1]
- ADCY4 (110129558): adenylate cyclase 4 [K08044; EC 4.6.1.1]
- ADCY5 (110142129): adenylate cyclase 5 [K08045; EC 4.6.1.1]
- ADCY6 (110133181): adenylate cyclase 6 [K08046; EC 4.6.1.1]
- ADCY7 (110150599): adenylate cyclase 7 [K08047; EC 4.6.1.1]
- ADCY8 (110125904): adenylate cyclase 8 [K08048; EC 4.6.1.1]
- ADCY9 (110151852): adenylate cyclase 9 [K08049; EC 4.6.1.1]
- HIF1A (110138946): hypoxia-inducible factor 1 alpha [K08268]
- RUNX1 (110123984): runt-related transcription factor 1 [K08367]
- LPAR5 (110128126): lysophosphatidic acid receptor 5 [K08390]
- RXRA (139031270): retinoid X receptor alpha [K08524]
- RXRB (110130145): retinoid X receptor beta [K08525]
- RXRG (110132090): retinoid X receptor gamma [K08526]
- RARA (110135183): retinoic acid receptor alpha [K08527]
- RARB (110129898): retinoic acid receptor beta [K08528]
- PPARG (110124204): peroxisome proliferator-activated receptor gamma [K08530]
- ESR1 (110127060): estrogen receptor alpha [K08550]
- ESR2 (110151054): estrogen receptor beta [K08551]
- AR (110146221): androgen receptor [K08557]
- RALGDS (110148781): ral guanine nucleotide dissociation stimulator [K08732]
- APPL1 (110134976): DCC-interacting protein 13 alpha [K08733]
- MLH1 (110142765): DNA mismatch repair protein MLH1 [K08734]
- MSH2 (110134414): DNA mismatch repair protein MSH2 [K08735]
- MSH3 (110126213): DNA mismatch repair protein MSH3 [K08736]
- MSH6 (110143917): DNA mismatch repair protein MSH6 [K08737]
- 110125735: cytochrome c, somatic [K08738]
- CYCS (110127588): cytochrome c [K08738]
- 139039020: cytochrome c [K08738]
- RALBP1 (110127691): RalA-binding protein 1 [K08773]
- TGFA (110149459): transforming growth factor, alpha [K08774]
- BRCA2 (110125942): breast cancer 2 susceptibility protein [K08775]
- DAPK3 (110138347): death-associated protein kinase [K08803; EC 2.7.11.1]
- DAPK1 (110142779): death-associated protein kinase [K08803; EC 2.7.11.1]
- DAPK2 (110144902): death-associated protein kinase [K08803; EC 2.7.11.1]
- PIM2 (110126824): proto-oncogene serine/threonine-protein kinase Pim-2 [K08806; EC 2.7.11.1]
- ARAF (110148464): A-Raf proto-oncogene serine/threonine-protein kinase [K08845; EC 2.7.11.1]
- BCR (110146489): breakpoint cluster region protein [K08878; EC 2.7.11.1]
- CEBPA (110140655): CCAAT/enhancer binding protein (C/EBP), alpha [K09055]
- HEY2 (110128222): hairy and enhancer of split related with YRPW motif [K09091]
- HEY1 (110135849): hairy and enhancer of split related with YRPW motif [K09091]
- HEYL (110139266): hairy and enhancer of split related with YRPW motif [K09091]
- EPAS1 (110135802): hypoxia-inducible factor 2 alpha [K09095]
- ARNT (110149625): aryl hydrocarbon receptor nuclear translocator [K09097]
- NCOA1 (110122890): nuclear receptor coactivator 1 [K09101; EC 2.3.1.48]
- CCDC6 (110139355): coiled-coil domain-containing protein 6 [K09288]
- TPM3 (110133434): tropomyosin 3 [K09290]
- TPR (110136814): nucleoprotein TPR [K09291]
- TFG (110147924): protein TFG [K09292]
- PAX8 (110132567): paired box protein 8 [K09293]
- NKX3-1 (110133926): homeobox protein Nkx-3.1 [K09348]
- E2F2 (110125509): transcription factor E2F2 [K09389]
- SPI1 (110123232): transcription factor PU.1 [K09438]
- MITF (110148274): microphthalmia-associated transcription factor [K09455]
- HSP90B1 (110145302): heat shock protein 90kDa beta [K09487]
- EGLN3 (110122895): hypoxia-inducible factor prolyl hydroxylase [K09592; EC 1.14.11.29]
- EGLN2 (110144035): hypoxia-inducible factor prolyl hydroxylase [K09592; EC 1.14.11.29]
- EGLN1 (110149280): hypoxia-inducible factor prolyl hydroxylase [K09592; EC 1.14.11.29]
- AGT (110122350): angiotensinogen [K09821]
- TRAF4 (110131807): TNF receptor-associated factor 4 [K09848]
- TRAF5 (110129846): TNF receptor-associated factor 5 [K09849]
- RASSF1 (110152219): Ras association domain-containing protein 1 [K09850]
- CXCL8 (110131880): interleukin 8 [K10030]
- CXCL12 (110140417): C-X-C motif chemokine 12 [K10031]
- RUNX1T1 (110146599): CBFA2/RNUX1 translocation partner 1 [K10053]
- PML (110139845): E3 SUMO-protein ligase PML [K10054; EC 2.3.2.-]
- ZBTB16 (110124301): zinc finger and BTB domain-containing protein 16 [K10055]
- JUP (110133792): junction plakoglobin [K10056]
- PMAIP1 (110142103): phorbol-12-myristate-13-acetate-induced protein 1 [K10131]
- BBC3 (110139895): Bcl-2-binding component 3 [K10132]
- DDB2 (110123380): DNA damage-binding protein 2 [K10140]
- CCND2 (110122335): G1/S-specific cyclin-D2 [K10151]
- CCND3 (110131561): G1/S-specific cyclin-D3 [K10152]
- KEAP1 (110142927): kelch-like protein 19 [K10456]
- ZBTB17 (110125006): zinc finger and BTB domain-containing protein 17 [K10500]
- PTCH2 (110139518): patched 2 [K11101]
- TERT (110136158): telomerase reverse transcriptase [K11126; EC 2.7.7.49]
- JAK1 (110127507): Janus kinase 1 [K11217; EC 2.7.10.2]
- JAK3 (110140392): Janus kinase 3 [K11218; EC 2.7.10.2]
- STAT1 (110142373): signal transducer and activator of transcription 1 [K11220]
- STAT2 (110131499): signal transducer and activator of transcription 2 [K11221]
- STAT4 (110142375): signal transducer and activator of transcription 4 [K11222]
- STAT5A (110133807): signal transducer and activator of transcription 5A [K11223]
- 110133808: signal transducer and activator of transcription 5B [K11224]
- STAT6 (110127950): signal transducer and activator of transcription 6 [K11225]
- NCOA3 (110133365): nuclear receptor coactivator 3 [K11256; EC 2.3.1.48]
- PTGS2 (110147462): prostaglandin-endoperoxide synthase 2 [K11987; EC 1.14.99.1]
- SHH (110141398): sonic hedgehog [K11988]
- ARHGEF1 (110123328): Rho guanine nucleotide exchange factor 1 [K12330]
- ARHGEF11 (110148695): Rho guanine nucleotide exchange factor 11 [K12331]
- RASGRP2 (110136225): RAS guanyl-releasing protein 2 [K12361]
- RASGRP3 (110143774): RAS guanyl-releasing protein 3 [K12362]
- RASGRP4 (110129941): RAS guanyl-releasing protein 4 [K12363]
- NOS2 (110142748): nitric-oxide synthase, inducible [K13241; EC 1.14.13.39]
- TGFB1 (110141457): transforming growth factor beta-1 [K13375]
- TGFB2 (110149405): transforming growth factor beta-2 [K13376]
- TGFB3 (110126235): transforming growth factor beta-3 [K13377]
- IGF2 (110130983): insulin-like growth factor 2 [K13769]
- BAK1 (110130155): Bcl-2 homologous antagonist/killer [K14021]
- ARNT2 (110126632): aryl hydrocarbon receptor nuclear translocator 2 [K15589]
- BIRC2 (110131055): baculoviral IAP repeat-containing protein 2/3 [K16060]
- BIRC3 (110131057): baculoviral IAP repeat-containing protein 2/3 [K16060]
- BIRC7 (110125992): baculoviral IAP repeat-containing protein 7/8 [K16061]
- BCL2L11 (110147407): Bcl-2-like protein 11 [K16341]
- EDN1 (110142602): endothelin-1 [K16366]
- GLI1 (110127983): zinc finger protein GLI1 [K16797]
- GLI2 (110137972): zinc finger protein GLI2 [K16798]
- VEGFB (110133624): vascular endothelial growth factor B [K16858]
- PGF (110146200): placenta growth factor [K16859]
- PDGFB (110129985): platelet-derived growth factor subunit B [K17386]
- ROCK2 (110130910): Rho-associated protein kinase 2 [K17388; EC 2.7.11.39]
- E2F1 (110143013): transcription factor E2F1 [K17454]
- FGF1 (110143246): fibroblast growth factor 1 [K18496]
- FGF2 (110150828): fibroblast growth factor 2 [K18497]
- KIF7 (110147695): kinesin family member 7 [K18806]
- PLEKHG5 (110138627): pleckstrin homology domain-containing family G member 5 [K19464]
- PRKCB (110128474): classical protein kinase C beta type [K19662; EC 2.7.11.13]
- PRKCG (110145265): classical protein kinase C gamma type [K19663; EC 2.7.11.13]
- NOTCH2 (110141736): Notch 2 [K20994]
- NOTCH3 (110124568): Notch 3 [K20995]
- NOTCH4 (110147763): Notch 4 [K20996]
- BMP2 (110152303): bone morphogenetic protein 2 [K21283]
- JAG2 (110139664): jagged-2 [K21635]
- TXNRD3 (110129757): thioredoxin reductase (NADPH) [K22182; EC 1.8.1.9]
- TXNRD2 (110143757): thioredoxin reductase (NADPH) [K22182; EC 1.8.1.9]
- TXNRD1 (110145309): thioredoxin reductase (NADPH) [K22182; EC 1.8.1.9]
- FGF23 (110122330): fibroblast growth factor 23 [K22428]
- FGF21 (110134099): fibroblast growth factor 21 [K22429]
- FGF19 (139031718): fibroblast growth factor 19 [K22603]
- SMAD3 (110144661): mothers against decapentaplegic homolog 3 [K23605]
- 110129404: glutathione S-transferase P [K23790; EC 2.5.1.18]
- GSTP1 (110133684): glutathione S-transferase P [K23790; EC 2.5.1.18]
